Cell division > cell cycle organisation > chromosome segregation > centromere assembly and maintenance > centromere maintenance factor (GIP)
Manihot esculenta, MapMan bin assignment (MapMan store resource 540)

Identifier: 13.2.3.2.2
Parent bin: Cell division > cell cycle organisation > chromosome segregation > centromere assembly and maintenance

Genes assigned to this bin (2):
- LOC110624133 (mitotic-spindle organizing protein 1B-like)
- manes.15g024800
